AMP biosynthesis via salvage pathway in Allomyces macrogynus ATCC 38327

Class: Purine metabolism. Proteins placed by automatic annotation (unreviewed entries).

Sub-pathway: AMP from adenine
Step 1 of 1: adenine phosphoribosyltransferase (EC 2.4.2.7). Genes: AMAG_03909 (A0A0L0S7C0), AMAG_17170 (A0A0L0TDH1)
  AMP + diphosphate = 5-phospho-alpha-D-ribose 1-diphosphate + adenine [RHEA:16609]

Sub-pathway: AMP from adenosine
Step 1 of 1: adenosine kinase (EC 2.7.1.20). Genes: AMAG_03123 (A0A0L0S4G2), AMAG_10393 (A0A0L0SU94)
  adenosine + ATP = AMP + ADP + H(+) [RHEA:20824]
